Selenocysteinyl-tRNA(Sec) biosynthesis in Lactobacillus johnsonii N6.2

Class: Aminoacyl-tRNA biosynthesis. Proteins placed by automatic annotation (unreviewed entries).

Sub-pathway: L-seryl-tRNA(Sec) from L-serine and tRNA(Sec)
Step 1 of 1: serine--tRNA ligase (EC 6.1.1.11). Genes: serS (T285_07820, A0A7D9N7M4)
  tRNA(Sec) + L-serine + ATP = L-seryl-tRNA(Sec) + AMP + diphosphate + H(+) [RHEA:42580]
  tRNA(Ser) + L-serine + ATP = L-seryl-tRNA(Ser) + AMP + diphosphate + H(+) [RHEA:12292]
